S-adenosyl-L-methionine biosynthesis in Komagataeibacter sucrofermentans

Class: Amino-acid biosynthesis. Proteins placed by automatic annotation (unreviewed entries).

Sub-pathway: S-adenosyl-L-methionine from L-methionine
Step 1 of 1: methionine adenosyltransferase (EC 2.5.1.6). Genes: metK (CFR77_06370, A0A318QQG3)
  L-methionine + ATP + H2O = S-adenosyl-L-methionine + phosphate + diphosphate [RHEA:21080]
